Pathway: Fatty acid biosynthesis - Paenibacillus stellifer
KEGG pathway pste00061
Organism: Paenibacillus stellifer (Prokaryotes > Bacteria > Bacilli > Paenibacillus)
Genes are placed on KEGG's reference pathway by orthology. The organism may not use every step.
Only part of this genome's gene assignments is listed here.
Class: Metabolism > Lipid metabolism

Fatty acid biosynthesis, elongation (module M00083, complete in this genome):
(1) Acetyl-[acyl-carrier protein] + Malonyl-[acyl-carrier protein] => Acetoacetyl-[acp]. Acetyl-[acyl-carrier protein] + Malonyl-[acyl-carrier protein] <=> Acetoacetyl-[acp] + CO2 + Acyl-carrier protein (R04355, EC 2.3.1.179). Catalysed by 3-oxoacyl-[acyl-carrier-protein] synthase II: PSTEL_12000, PSTEL_13320, PSTEL_21330.
(2) Acetoacetyl-[acp] <=> (3R)-3-Hydroxybutanoyl-[acyl-carrier protein]. (3R)-3-Hydroxybutanoyl-[acyl-carrier protein] + NADP+ <=> Acetoacetyl-[acp] + NADPH + H+ (R04533, EC 1.1.1.100). Catalysed by 3-oxoacyl-[acyl-carrier protein] reductase: PSTEL_10355, PSTEL_13305, PSTEL_13785, PSTEL_16110.
(3) (3R)-3-Hydroxybutanoyl-[acyl-carrier protein] <=> But-2-enoyl-[acyl-carrier protein]. (3R)-3-Hydroxybutanoyl-[acyl-carrier protein] <=> But-2-enoyl-[acyl-carrier protein] + H2O (R04428, EC 4.2.1.59). Catalysed by 3-hydroxyacyl-[acyl-carrier-protein] dehydratase: PSTEL_25145.
(4) But-2-enoyl-[acyl-carrier protein] <=> Butyryl-[acp]. Butyryl-[acp] + NAD+ <=> But-2-enoyl-[acyl-carrier protein] + NADH + H+ (R04429, EC 1.3.1.9). Catalysed by enoyl-[acyl-carrier protein] reductase I: PSTEL_03435. Alternatively: Butyryl-[acp] + NADP+ <=> But-2-enoyl-[acyl-carrier protein] + NADPH + H+ (R04430, EC 1.3.1.10). Catalysed by enoyl-[acyl-carrier protein] reductase I: PSTEL_03435.
(5) Butyryl-[acp] + Malonyl-[acyl-carrier protein] => 3-Oxohexanoyl-[acp]. Butyryl-[acp] + Malonyl-[acyl-carrier protein] <=> 3-Oxohexanoyl-[acp] + CO2 + Acyl-carrier protein (R04952, EC 2.3.1.179). Catalysed by 3-oxoacyl-[acyl-carrier-protein] synthase II: PSTEL_12000, PSTEL_13320, PSTEL_21330.
(6) 3-Oxohexanoyl-[acp] <=> (3R)-3-Hydroxyhexanoyl-[acyl-carrier protein]. (3R)-3-Hydroxyhexanoyl-[acyl-carrier protein] + NADP+ <=> 3-Oxohexanoyl-[acp] + NADPH + H+ (R04953, EC 1.1.1.100). Catalysed by 3-oxoacyl-[acyl-carrier protein] reductase: PSTEL_10355, PSTEL_13305, PSTEL_13785, PSTEL_16110.
(7) (3R)-3-Hydroxyhexanoyl-[acyl-carrier protein] <=> trans-Hex-2-enoyl-[acp]. (3R)-3-Hydroxyhexanoyl-[acyl-carrier protein] <=> trans-Hex-2-enoyl-[acp] + H2O (R04954, EC 4.2.1.59). Catalysed by 3-hydroxyacyl-[acyl-carrier-protein] dehydratase: PSTEL_25145.
(8) trans-Hex-2-enoyl-[acp] <=> Hexanoyl-[acp]. Hexanoyl-[acp] + NAD+ <=> trans-Hex-2-enoyl-[acp] + NADH + H+ (R04955, EC 1.3.1.9). Catalysed by enoyl-[acyl-carrier protein] reductase I: PSTEL_03435. Alternatively: Hexanoyl-[acp] + NADP+ <=> trans-Hex-2-enoyl-[acp] + NADPH + H+ (R04956, EC 1.3.1.10). Catalysed by enoyl-[acyl-carrier protein] reductase I: PSTEL_03435.
(9) Hexanoyl-[acp] + Malonyl-[acyl-carrier protein] => 3-Oxooctanoyl-[acp]. Hexanoyl-[acp] + Malonyl-[acyl-carrier protein] <=> 3-Oxooctanoyl-[acp] + CO2 + Acyl-carrier protein (R04957, EC 2.3.1.179). Catalysed by 3-oxoacyl-[acyl-carrier-protein] synthase II: PSTEL_12000, PSTEL_13320, PSTEL_21330.
(10) 3-Oxooctanoyl-[acp] <=> (3R)-3-Hydroxyoctanoyl-[acyl-carrier protein]. (3R)-3-Hydroxyoctanoyl-[acyl-carrier protein] + NADP+ <=> 3-Oxooctanoyl-[acp] + NADPH + H+ (R04536, EC 1.1.1.100). Catalysed by 3-oxoacyl-[acyl-carrier protein] reductase: PSTEL_10355, PSTEL_13305, PSTEL_13785, PSTEL_16110.
(11) (3R)-3-Hydroxyoctanoyl-[acyl-carrier protein] <=> trans-Oct-2-enoyl-[acp]. (3R)-3-Hydroxyoctanoyl-[acyl-carrier protein] <=> trans-Oct-2-enoyl-[acp] + H2O (R04537, EC 4.2.1.59). Catalysed by 3-hydroxyacyl-[acyl-carrier-protein] dehydratase: PSTEL_25145.
(12) trans-Oct-2-enoyl-[acp] <=> Octanoyl-[acp]. Octanoyl-[acp] + NAD+ <=> trans-Oct-2-enoyl-[acp] + NADH + H+ (R04958, EC 1.3.1.9). Catalysed by enoyl-[acyl-carrier protein] reductase I: PSTEL_03435. Alternatively: Octanoyl-[acp] + NADP+ <=> trans-Oct-2-enoyl-[acp] + NADPH + H+ (R04959, EC 1.3.1.10). Catalysed by enoyl-[acyl-carrier protein] reductase I: PSTEL_03435.
(13) Octanoyl-[acp] + Malonyl-[acyl-carrier protein] => 3-Oxodecanoyl-[acp]. Octanoyl-[acp] + Malonyl-[acyl-carrier protein] <=> 3-Oxodecanoyl-[acp] + CO2 + Acyl-carrier protein (R04960, EC 2.3.1.179). Catalysed by 3-oxoacyl-[acyl-carrier-protein] synthase II: PSTEL_12000, PSTEL_13320, PSTEL_21330.
(14) 3-Oxodecanoyl-[acp] <=> (3R)-3-Hydroxydecanoyl-[acyl-carrier protein]. (3R)-3-Hydroxydecanoyl-[acyl-carrier protein] + NADP+ <=> 3-Oxodecanoyl-[acp] + NADPH (R04534, EC 1.1.1.100). Catalysed by 3-oxoacyl-[acyl-carrier protein] reductase: PSTEL_10355, PSTEL_13305, PSTEL_13785, PSTEL_16110.
(15) (3R)-3-Hydroxydecanoyl-[acyl-carrier protein] <=> trans-Dec-2-enoyl-[acp]. (3R)-3-Hydroxydecanoyl-[acyl-carrier protein] <=> trans-Dec-2-enoyl-[acp] + H2O (R04535, EC 4.2.1.59). Catalysed by 3-hydroxyacyl-[acyl-carrier-protein] dehydratase: PSTEL_25145.
(16) trans-Dec-2-enoyl-[acp] <=> Decanoyl-[acp]. Decanoyl-[acp] + NAD+ <=> trans-Dec-2-enoyl-[acp] + NADH + H+ (R04961, EC 1.3.1.9). Catalysed by enoyl-[acyl-carrier protein] reductase I: PSTEL_03435. Alternatively: Decanoyl-[acp] + NADP+ <=> trans-Dec-2-enoyl-[acp] + NADPH + H+ (R04962, EC 1.3.1.10). Catalysed by enoyl-[acyl-carrier protein] reductase I: PSTEL_03435.
(17) Decanoyl-[acp] + Malonyl-[acyl-carrier protein] => 3-Oxododecanoyl-[acp]. Decanoyl-[acp] + Malonyl-[acyl-carrier protein] <=> 3-Oxododecanoyl-[acp] + CO2 + Acyl-carrier protein (R04963, EC 2.3.1.179). Catalysed by 3-oxoacyl-[acyl-carrier-protein] synthase II: PSTEL_12000, PSTEL_13320, PSTEL_21330.
(18) 3-Oxododecanoyl-[acp] <=> (3R)-3-Hydroxydodecanoyl-[acyl-carrier protein]. (3R)-3-Hydroxydodecanoyl-[acyl-carrier protein] + NADP+ <=> 3-Oxododecanoyl-[acp] + NADPH + H+ (R04964, EC 1.1.1.100). Catalysed by 3-oxoacyl-[acyl-carrier protein] reductase: PSTEL_10355, PSTEL_13305, PSTEL_13785, PSTEL_16110.
(19) (3R)-3-Hydroxydodecanoyl-[acyl-carrier protein] <=> trans-Dodec-2-enoyl-[acp]. (3R)-3-Hydroxydodecanoyl-[acyl-carrier protein] <=> trans-Dodec-2-enoyl-[acp] + H2O (R04965, EC 4.2.1.59). Catalysed by 3-hydroxyacyl-[acyl-carrier-protein] dehydratase: PSTEL_25145.
(20) trans-Dodec-2-enoyl-[acp] <=> Dodecanoyl-[acyl-carrier protein]. Dodecanoyl-[acyl-carrier protein] + NAD+ <=> trans-Dodec-2-enoyl-[acp] + NADH + H+ (R04724, EC 1.3.1.9). Catalysed by enoyl-[acyl-carrier protein] reductase I: PSTEL_03435. Alternatively: Dodecanoyl-[acyl-carrier protein] + NADP+ <=> trans-Dodec-2-enoyl-[acp] + NADPH + H+ (R04725, EC 1.3.1.10). Catalysed by enoyl-[acyl-carrier protein] reductase I: PSTEL_03435.
(21) Dodecanoyl-[acyl-carrier protein] + Malonyl-[acyl-carrier protein] => 3-Oxotetradecanoyl-[acp]. Dodecanoyl-[acyl-carrier protein] + Malonyl-[acyl-carrier protein] <=> 3-Oxotetradecanoyl-[acp] + CO2 + Acyl-carrier protein (R04726, EC 2.3.1.179). Catalysed by 3-oxoacyl-[acyl-carrier-protein] synthase II: PSTEL_12000, PSTEL_13320, PSTEL_21330.
(22) 3-Oxotetradecanoyl-[acp] <=> (3R)-3-Hydroxytetradecanoyl-[acyl-carrier protein]. (3R)-3-Hydroxytetradecanoyl-[acyl-carrier protein] + NADP+ <=> 3-Oxotetradecanoyl-[acp] + NADPH + H+ (R04566, EC 1.1.1.100). Catalysed by 3-oxoacyl-[acyl-carrier protein] reductase: PSTEL_10355, PSTEL_13305, PSTEL_13785, PSTEL_16110.
(23) (3R)-3-Hydroxytetradecanoyl-[acyl-carrier protein] <=> trans-Tetradec-2-enoyl-[acp]. (3R)-3-Hydroxytetradecanoyl-[acyl-carrier protein] <=> trans-Tetradec-2-enoyl-[acp] + H2O (R04568, EC 4.2.1.59). Catalysed by 3-hydroxyacyl-[acyl-carrier-protein] dehydratase: PSTEL_25145.
(24) trans-Tetradec-2-enoyl-[acp] <=> Tetradecanoyl-[acp]. Tetradecanoyl-[acp] + NAD+ <=> trans-Tetradec-2-enoyl-[acp] + NADH + H+ (R04966, EC 1.3.1.9). Catalysed by enoyl-[acyl-carrier protein] reductase I: PSTEL_03435. Alternatively: Tetradecanoyl-[acp] + NADP+ <=> trans-Tetradec-2-enoyl-[acp] + NADPH + H+ (R04967, EC 1.3.1.10). Catalysed by enoyl-[acyl-carrier protein] reductase I: PSTEL_03435.
(25) Tetradecanoyl-[acp] + Malonyl-[acyl-carrier protein] => 3-Oxohexadecanoyl-[acp]. Tetradecanoyl-[acp] + Malonyl-[acyl-carrier protein] <=> 3-Oxohexadecanoyl-[acp] + CO2 + Acyl-carrier protein (R04968, EC 2.3.1.179). Catalysed by 3-oxoacyl-[acyl-carrier-protein] synthase II: PSTEL_12000, PSTEL_13320, PSTEL_21330.
(26) 3-Oxohexadecanoyl-[acp] <=> (3R)-3-Hydroxypalmitoyl-[acyl-carrier protein]. (3R)-3-Hydroxypalmitoyl-[acyl-carrier protein] + NADP+ <=> 3-Oxohexadecanoyl-[acp] + NADPH + H+ (R04543, EC 1.1.1.100). Catalysed by 3-oxoacyl-[acyl-carrier protein] reductase: PSTEL_10355, PSTEL_13305, PSTEL_13785, PSTEL_16110.
(27) (3R)-3-Hydroxypalmitoyl-[acyl-carrier protein] <=> trans-Hexadec-2-enoyl-[acp]. (3R)-3-Hydroxypalmitoyl-[acyl-carrier protein] <=> trans-Hexadec-2-enoyl-[acp] + H2O (R04544, EC 4.2.1.59). Catalysed by 3-hydroxyacyl-[acyl-carrier-protein] dehydratase: PSTEL_25145.
(28) trans-Hexadec-2-enoyl-[acp] <=> Hexadecanoyl-[acp]. Hexadecanoyl-[acp] + NAD+ <=> trans-Hexadec-2-enoyl-[acp] + NADH + H+ (R04969, EC 1.3.1.9). Catalysed by enoyl-[acyl-carrier protein] reductase I: PSTEL_03435. Alternatively: Hexadecanoyl-[acp] + NADP+ <=> trans-Hexadec-2-enoyl-[acp] + NADPH + H+ (R04970, EC 1.3.1.10). Catalysed by enoyl-[acyl-carrier protein] reductase I: PSTEL_03435.

Fatty acid biosynthesis, initiation (module M00082, partly present):
(1) Acetyl-CoA <=> Malonyl-CoA. ATP + Acetyl-CoA + HCO3- <=> ADP + Orthophosphate + Malonyl-CoA (R00742, EC 6.4.1.2). Catalysed by acetyl-CoA carboxylase, biotin carboxylase subunit: PSTEL_18260; acetyl-CoA carboxylase carboxyl transferase subunit alpha: PSTEL_10010; acetyl-CoA carboxylase carboxyl transferase subunit beta: PSTEL_10005.
(2) Malonyl-CoA => Malonyl-[acyl-carrier protein]. Malonyl-CoA + Acyl-carrier protein <=> CoA + Malonyl-[acyl-carrier protein] (R01626, EC 2.3.1.39). Catalysed by [acyl-carrier-protein] S-malonyltransferase: PSTEL_06165, PSTEL_13300.
(3) From the substrate of step 1: Acetyl-CoA => Acetyl-[acyl-carrier protein]. Reaction R01624.
(4) Acetyl-[acyl-carrier protein] + Malonyl-[acyl-carrier protein] => Acetoacetyl-[acp]. Reaction R04355 (PSTEL_12000, PSTEL_13320, PSTEL_21330), as in step 1 of module M00083.
- Alternative to steps 3-4: Acetyl-CoA + Malonyl-[acyl-carrier protein] => Acetoacetyl-[acp]. Acetyl-CoA + Malonyl-[acyl-carrier protein] <=> Acetoacetyl-[acp] + CoA + CO2 (R10707, EC 2.3.1.180). Catalysed by 3-oxoacyl-[acyl-carrier-protein] synthase III: PSTEL_05575, PSTEL_13075, PSTEL_13295, PSTEL_13330, PSTEL_13895.

Further reactions:
- Hexadecanoic acid => Palmitoyl-CoA. ATP + Hexadecanoic acid + CoA <=> AMP + Palmitoyl-CoA + Diphosphate (R01280, EC 6.2.1.3). Catalysed by long-chain-fatty-acid---CoA ligase: PSTEL_01915, PSTEL_12015.
- Acyl-[acyl-carrier protein] + Malonyl-[acyl-carrier protein] => 3-Oxoacyl-[acyl-carrier protein]. Acyl-[acyl-carrier protein] + Malonyl-[acyl-carrier protein] <=> 3-Oxoacyl-[acyl-carrier protein] + CO2 + Acyl-carrier protein (R02768, EC 2.3.1.179). Catalysed by 3-oxoacyl-[acyl-carrier-protein] synthase II: PSTEL_12000, PSTEL_13320, PSTEL_21330.
- 3-Oxoacyl-[acyl-carrier protein] <=> (3R)-3-Hydroxyacyl-[acyl-carrier protein]. (3R)-3-Hydroxyacyl-[acyl-carrier protein] + NADP+ <=> 3-Oxoacyl-[acyl-carrier protein] + NADPH + H+ (R02767, EC 1.1.1.100). Catalysed by 3-oxoacyl-[acyl-carrier protein] reductase: PSTEL_10355, PSTEL_13305, PSTEL_13785, PSTEL_16110.
- (3R)-3-Hydroxyacyl-[acyl-carrier protein] <=> trans-2,3-Dehydroacyl-[acyl-carrier protein]. (3R)-3-Hydroxyacyl-[acyl-carrier protein] <=> trans-2,3-Dehydroacyl-[acyl-carrier protein] + H2O (R10208, EC 4.2.1.59). Catalysed by 3-hydroxyacyl-[acyl-carrier-protein] dehydratase: PSTEL_25145.
- trans-2,3-Dehydroacyl-[acyl-carrier protein] <=> Acyl-[acyl-carrier protein]. Acyl-[acyl-carrier protein] + NAD+ <=> trans-2,3-Dehydroacyl-[acyl-carrier protein] + NADH + H+ (R01403, EC 1.3.1.9). Catalysed by enoyl-[acyl-carrier protein] reductase I: PSTEL_03435.
- trans-2,3-Dehydroacyl-[acyl-carrier protein] <=> Acyl-[acyl-carrier protein]. Acyl-[acyl-carrier protein] + NADP+ <=> trans-2,3-Dehydroacyl-[acyl-carrier protein] + NADPH + H+ (R01404, EC 1.3.1.10). Catalysed by enoyl-[acyl-carrier protein] reductase I: PSTEL_03435.
- Hexadecanoyl-[acp] + Malonyl-[acyl-carrier protein] => 3-Oxostearoyl-[acp]. Hexadecanoyl-[acp] + Malonyl-[acyl-carrier protein] <=> 3-Oxostearoyl-[acp] + Acyl-carrier protein + CO2 (R07762, EC 2.3.1.179). Catalysed by 3-oxoacyl-[acyl-carrier-protein] synthase II: PSTEL_12000, PSTEL_13320, PSTEL_21330.
- 3-Oxostearoyl-[acp] <=> (3R)-3-Hydroxyoctadecanoyl-[acyl-carrier protein]. 3-Oxostearoyl-[acp] + NADPH + H+ <=> (3R)-3-Hydroxyoctadecanoyl-[acyl-carrier protein] + NADP+ (R07763, EC 1.1.1.100). Catalysed by 3-oxoacyl-[acyl-carrier protein] reductase: PSTEL_10355, PSTEL_13305, PSTEL_13785, PSTEL_16110.
- (3R)-3-Hydroxyoctadecanoyl-[acyl-carrier protein] <=> (2E)-Octadecenoyl-[acp]. (3R)-3-Hydroxyoctadecanoyl-[acyl-carrier protein] <=> (2E)-Octadecenoyl-[acp] + H2O (R07764, EC 2.3.1.-, 4.2.1.-). Catalysed by 3-hydroxyacyl-[acyl-carrier-protein] dehydratase: PSTEL_25145.
- (2E)-Octadecenoyl-[acp] <=> Octadecanoyl-[acyl-carrier protein]. (2E)-Octadecenoyl-[acp] + NADH + H+ <=> Octadecanoyl-[acyl-carrier protein] + NAD+ (R07765, EC 1.3.1.9). Catalysed by enoyl-[acyl-carrier protein] reductase I: PSTEL_03435.
- Long-chain fatty acid => Long-chain acyl-CoA. ATP + Long-chain fatty acid + CoA <=> AMP + Diphosphate + Long-chain acyl-CoA (R00390, EC 6.2.1.3). Catalysed by long-chain-fatty-acid---CoA ligase: PSTEL_01915, PSTEL_12015.

Modules complete in this genome:
- beta-Oxidation, acyl-CoA synthesis (M00086)
- Fatty acid biosynthesis, elongation (M00083)
